S-adenosylmethioninamine biosynthesis in Trichophyton verrucosum HKI 0517

Class: Amine and polyamine biosynthesis. Proteins placed by automatic annotation (unreviewed entries).

Other members. Genes: TRV_05468 (D4DEA1)
